A KEGG organism pathway
Organism: Mytilus californianus (California mussel) (Eukaryotes > Animals > other Protostomes > Mollusks)
The steps and any description are KEGG's general ones. This genome's genes are matched to them by orthology.

Reactions
Lc3Cer => Paragloboside. UDP-D-galactose + Lc3Cer <=> UDP + Paragloboside (R05977, EC 2.4.1.-). Catalysed by beta-1,4-galactosyltransferase 1: 127702162; beta-1,4-galactosyltransferase 3: 127718212, 127726618, 127730422, 127733364.
nLc5Cer => nLc6Cer. UDP-D-galactose + nLc5Cer <=> UDP + nLc6Cer (R06033, EC 2.4.1.-). Catalysed by beta-1,4-galactosyltransferase 1: 127702162; beta-1,4-galactosyltransferase 3: 127718212, 127726618, 127730422, 127733364.

The pathway described above: Glycosphingolipid biosynthesis - lacto and neolacto series - Mytilus californianus (California mussel)
KEGG pathway mcaf00601
Class: Metabolism > Glycan biosynthesis and metabolism
